Organism: Microbulbifer aggregans. Proteins placed by automatic annotation (unreviewed entries).

Sub-pathway: 1-deoxy-D-xylulose 5-phosphate from D-glyceraldehyde 3-phosphate and pyruvate
Step 1 of 1: 1-deoxy-D-xylulose-5-phosphate synthase (EC 2.2.1.7). Genes: dxs (AUP74_00300, A0A1C9W3P3)
  D-glyceraldehyde 3-phosphate + pyruvate + H(+) = 1-deoxy-D-xylulose 5-phosphate + CO2 [RHEA:12605]

Pathway: 1-deoxy-D-xylulose 5-phosphate biosynthesis (metabolic intermediate biosynthesis) in Microbulbifer aggregans.
